Marinobacter sp. SBY-1

Carbohydrate-active enzymes of this genome, by CAZy family (locus or protein name [GenBank protein]).
Taxonomy ID: 3141582
Lineage: cellular organisms; Bacteria; Pseudomonadati; Pseudomonadota; Gammaproteobacteria; Pseudomonadales; Marinobacteraceae; Marinobacter; unclassified Marinobacter
Glycoside Hydrolases (GH) in 24 proteins; GlycosylTransferases (GT) in 44 proteins; Carbohydrate Esterases (CE) in 2 proteins; Carbohydrate-Binding Modules (CBM) in 10 proteins

GH13 (3): AAGT77_12070 [XAF52649.1]; AAGT77_07700 [XAF55412.1]; AAGT77_07725 [XAF55417.1]
GH13+CBM20 (1): AAGT77_00035 [XAF53974.1]
GH23 (2): AAGT77_13725 [XAF55876.1]; AAGT77_11650 (MltF) [XAF52568.1]
GH23+CBM50+CBM50 (1): AAGT77_09060 [XAF55665.1]
GH24 (1): AAGT77_06305 [XAF55157.1]
GH57 (1): AAGT77_09495 [XAF55748.1]
GH73 (1): AAGT77_10540 (FlgJ) [XAF52366.1]
GH77 (1): AAGT77_09500 (MalQ) [XAF55749.1]
GH84 (1): AAGT77_16560 [XAF53513.1]
GH103 (1): AAGT77_17200 [XAF53639.1]
GH166+CE21 (1): AAGT77_01840 [XAF54317.1]
GH186 (1): AAGT77_00250 [XAF54014.1]
GHnc (7): AAGT77_20275 [XAF56260.1]; AAGT77_20705 [XAF56178.1]; AAGT77_19605 [XAF55935.1]; AAGT77_13650 [XAF52956.1]; AAGT77_12720 [XAF52776.1]; AAGT77_07495 (MltG) [XAF55379.1]; AAGT77_04025 [XAF54723.1]
GT2 (10): AAGT77_03200 [XAF54568.1]; AAGT77_08610 [XAF55579.1]; AAGT77_03225 [XAF54573.1]; AAGT77_12315 [XAF52696.1]; AAGT77_08600 [XAF55577.1]; AAGT77_11780 [XAF52594.1]; AAGT77_08540 [XAF55566.1]; AAGT77_10700 [XAF52397.1]; AAGT77_08560 [XAF55570.1]; AAGT77_00255 (MdoH) [XAF54015.1]
GT4 (16): AAGT77_12280 [XAF52689.1]; AAGT77_03210 [XAF54570.1]; AAGT77_09775 [XAF52224.1]; AAGT77_08545 [XAF55567.1]; AAGT77_08590 [XAF55850.1]; AAGT77_03235 [XAF54575.1]; AAGT77_01815 (PelF) [XAF54312.1]; AAGT77_03230 [XAF54574.1]; AAGT77_08580 [XAF55574.1]; AAGT77_08550 [XAF55568.1]; AAGT77_17365 [XAF53672.1]; AAGT77_03205 [XAF54569.1]; AAGT77_04460 [XAF54804.1]; AAGT77_12285 [XAF52690.1]; AAGT77_09425 (SenB) [XAF55735.1]; AAGT77_08445 [XAF55547.1]
GT5 (1): AAGT77_09480 (GlgA) [XAF55745.1]
GT9 (2): AAGT77_03195 (WaaF) [XAF54567.1]; AAGT77_03175 [XAF54563.1]
GT19 (1): AAGT77_11890 (LpxB) [XAF55869.1]
GT25 (1): AAGT77_03160 [XAF54560.1]
GT28 (1): AAGT77_03820 (MurG) [XAF54684.1]
GT30 (1): AAGT77_03250 (WaaA) [XAF54578.1]
GT35 (2): AAGT77_09475 (GlgP) [XAF55744.1]; AAGT77_09515 (GlgP) [XAF55752.1]
GT51 (3): AAGT77_13880 (MtgA) [XAF53000.1]; AAGT77_03360 [XAF54600.1]; AAGT77_02570 (MrcB) [XAF54453.1]
GT81 (1): AAGT77_12075 [XAF52650.1]
GT119 (2): AAGT77_04020 (RodA) [XAF54722.1]; AAGT77_03815 (FtsW) [XAF54683.1]
GT121 (1): AAGT77_03165 [XAF54561.1]
GTnc (2): AAGT77_12290 [XAF52691.1]; AAGT77_12355 (PseG) [XAF52704.1]
CE11 (1): AAGT77_03850 (LpxC) [XAF54690.1]
CBM41+CBM48+GH13 (1): AAGT77_07640 (PulA) [XAF55401.1]
CBM48+GH13 (1): AAGT77_09485 (GlgB) [XAF55746.1]
CBM50 (5): AAGT77_00200 [XAF54004.1]; AAGT77_01685 [XAF54286.1]; AAGT77_13125 [XAF52853.1]; AAGT77_05220 [XAF54947.1]; AAGT77_11410 [XAF52527.1]